Inositol phosphate metabolism in Pseudomonas aeruginosa PA7
Subsystem of AGORA2 Pseudomonas aeruginosa PA7, a genome-scale metabolic model of Pseudomonas aeruginosa PA7, version 2.01. It holds 9 reactions and 14 genes.
Reactions are grouped by the subsystem they have in other AGORA2 strains.

- D-2,3-Diketo 4-deoxy-epi-inositol + H2O → 5-Deoxy glucuronic acid + H+ in the cytoplasm. D-2,3-Dikety 4-deoxy-epi-inisitol dehydratase (EC 3.7.1.22), encoded by PSPA7_RS10770.
- H2O + 1-phosphatidyl-1D-myo-inositol 3,4-bisphosphate(5-) → 1-phosphatidyl-1D-myo-inositol 3-phosphate(3-) + phosphate in the cytoplasm. 1-Phosphatidyl-1D-Myo-Inositol-3, 4-Bisphosphate 4-Phosphohydrolase (EC 3.1.3.66), encoded by PSPA7_RS28225.
- ATP + 1D-myo-inositol 1,4,5-trisphosphate(6-) → ADP + H+ + 1D-myo-inositol 1,3,4,5-tetrakisphosphate(8-) in the cytoplasm. Inositol-1, 4, 5-Trisphosphate 3-Kinase, encoded by PSPA7_RS10430 or WP_003157521.1.
- H2O + 1D-myo-inositol 1-phosphate(2-) → myo-inositol + phosphate in the cytoplasm. Myo-Inositol 1-Phosphatase (EC 3.1.3.25), encoded by PSPA7_RS06185.
- H2O + 1D-myo-Inositol 3,4-bisphosphate → 1D-myo-inositol 3-phosphate(2-) + phosphate in the cytoplasm. Inositol-3, 4-Bisphosphate 4-Phosphatase (EC 3.1.3.66), encoded by PSPA7_RS28225.
- H2O + 1D-myo-inositol 3-phosphate(2-) → myo-inositol + phosphate in the cytoplasm. Myo-Inositol 3-Phosphatase (EC 3.1.3.25), encoded by PSPA7_RS06185.
- H2O + 1D-myo-inositol 4-phosphate(2-) → myo-inositol + phosphate in the cytoplasm. Myo-Inositol 4-Phosphatase (EC 3.1.3.25), encoded by PSPA7_RS06185.
- H2O + myo-inositol hexakisphosphate(12-) ⇌ myo-inositol 1,3,4,5,6-pentakisphosphate(10-) + phosphate in the cytoplasm. myo-Inositol-hexakisphosphate 6-phosphohydrolase, encoded by PSPA7_RS02020 or PSPA7_RS28935 or PSPA7_RS27155 or PSPA7_RS08945 or PSPA7_RS30285 or PSPA7_RS20110 or WP_012077648.1 or PSPA7_RS16850.
- ATP + 1-phosphatidyl-1D-myo-inositol 4-phosphate(3-) ⇌ ADP + H+ + phosphatidylinositol 4,5-bisphosphate in the cytoplasm. ATP:1-phosphatidyl-1D-myo-inositol-4-phosphate 5-phosphotransferase, encoded by aroK [WP_003148769.1].

Genes: PSPA7_RS10770, PSPA7_RS28225, PSPA7_RS10430, WP_003157521.1, PSPA7_RS06185, PSPA7_RS02020, PSPA7_RS28935, PSPA7_RS27155, PSPA7_RS08945, PSPA7_RS30285, PSPA7_RS20110, WP_012077648.1, PSPA7_RS16850, aroK